Starch and sucrose metabolism - Microbulbifer spongiae
KEGG pathway mspn00500
Organism: Microbulbifer spongiae (Prokaryotes > Bacteria > other Gammaproteobacteria > Microbulbifer)
Projected from a reference pathway through KEGG orthologs, so not all of it need apply to this organism.
Only part of this genome's gene assignments is listed here.
Class: Metabolism > Carbohydrate metabolism

[Reactions]
D-Glucose 1-phosphate => UDP-glucose. UTP + D-Glucose 1-phosphate <=> Diphosphate + UDP-glucose (R00289, EC 2.7.7.9). Catalysed by UTP--glucose-1-phosphate uridylyltransferase: galU (M8T91_15750).
D-Glucose => D-Glucose 6-phosphate. ATP + D-Glucose <=> ADP + D-Glucose 6-phosphate (R00299, EC 2.7.1.2). Catalysed by glucokinase: glk (M8T91_02130).
D-Glucose 6-phosphate <=> D-Fructose 6-phosphate (R00771, EC 5.3.1.9). Catalysed by glucose-6-phosphate isomerase: pgi (M8T91_12590).
Starch <=> Dextrin + Maltose (R02112, EC 3.2.1.1). Catalysed by alpha-amylase: M8T91_10940.
Starch <=> Cyclomaltodextrin (R11260, EC 2.4.1.19). Catalysed by cyclomaltodextrin glucanotransferase: M8T91_08990.
Maltodextrin => Maltose. Maltodextrin + H2O <=> Maltose (R11262, EC 3.2.1.1). Catalysed by alpha-amylase: M8T91_10940.
